Organism: Bimuria novae-zelandiae CBS 107.79. Proteins placed by automatic annotation (unreviewed entries).

Sub-pathway: L-homoserine from L-aspartate
Step 2 of 3: aspartate-semialdehyde dehydrogenase (EC 1.2.1.11). Genes: BU23DRAFT_592858 (A0A6A5USK7)
  L-aspartate 4-semialdehyde + phosphate + NADP(+) = 4-phospho-L-aspartate + NADPH + H(+) [RHEA:24284]
Step 3 of 3: homoserine dehydrogenase (EC 1.1.1.3). Genes: BU23DRAFT_524946 (A0A6A5VM34)
  L-homoserine + NADP(+) = L-aspartate 4-semialdehyde + NADPH + H(+) [RHEA:15761]

Not placed at a step:
Other members. Genes: BU23DRAFT_529129 (A0A6A5VFZ3)

Pathway: L-methionine biosynthesis via de novo pathway (amino-acid biosynthesis) in Bimuria novae-zelandiae CBS 107.79.
